A KEGG organism pathway
Organism: Nocardia farcinica IFM 10152 (Prokaryotes > Bacteria > Actinomycetota > Nocardia)
Derived from the reference map by orthology, which does not show that the pathway is active here.

## Reaction sequence 1
1) D-Galactose <=> alpha-D-Galactose (R10619, EC 5.1.3.3). Catalysed by aldose 1-epimerase: NFA_28170.
2) alpha-D-Galactose => alpha-D-Galactose 1-phosphate. ATP + alpha-D-Galactose <=> ADP + alpha-D-Galactose 1-phosphate (R01092, EC 2.7.1.6). Catalysed by galactokinase: galK (NFA_45050).
3) alpha-D-Galactose 1-phosphate + UDP-glucose <=> UDP-alpha-D-galactose + D-Glucose 1-phosphate. UDP-glucose + alpha-D-Galactose 1-phosphate <=> D-Glucose 1-phosphate + UDP-alpha-D-galactose (R00955, EC 2.7.7.12). Catalysed by UDPglucose--hexose-1-phosphate uridylyltransferase: galT (NFA_11640).
4) UDP-alpha-D-galactose <=> UDP-glucose. UDP-glucose <=> UDP-alpha-D-galactose (R00291, EC 5.1.3.2). Catalysed by UDP-glucose 4-epimerase: NFA_24130, galE (NFA_37800), NFA_51750.

## Further reactions
  UDP-alpha-D-galactose <=> UDP-alpha-D-galactofuranose (R00505, EC 5.4.99.9). Catalysed by UDP-galactopyranose mutase: glf (NFA_1760).
  D-Tagatose 6-phosphate <=> D-Tagatose 1,6-bisphosphate. D-Tagatose 6-phosphate + ATP <=> D-Tagatose 1,6-bisphosphate + ADP (R03236, EC 2.7.1.11). Catalysed by ATP-dependent phosphofructokinase / diphosphate-dependent phosphofructokinase: pfkA (NFA_42410).
  alpha-D-Glucose <=> alpha-D-Glucose 6-phosphate. ATP + alpha-D-Glucose <=> ADP + alpha-D-Glucose 6-phosphate (R01786, EC 2.7.1.2). Catalysed by glucokinase: NFA_17130, NFA_51900.
  Sucrose => D-Glucose + D-Fructose. Sucrose + H2O <=> D-Fructose + D-Glucose (R00801, EC 3.2.1.20). Catalysed by alpha-glucosidase: NFA_13150.
  D-Glucose 1-phosphate <=> UDP-glucose. UTP + D-Glucose 1-phosphate <=> Diphosphate + UDP-glucose (R00289, EC 2.7.7.9). Catalysed by UTP--glucose-1-phosphate uridylyltransferase: NFA_17780, galU (NFA_49530).
  D-Glucose 1-phosphate <=> alpha-D-Glucose 6-phosphate (R00959, EC 5.4.2.2). Catalysed by phosphoglucomutase: NFA_44530.

Name of this pathway: Galactose metabolism - Nocardia farcinica IFM 10152
KEGG pathway nfa00052
Class: Metabolism > Carbohydrate metabolism

## Modules complete in this genome
  Galactose degradation, Leloir pathway, galactose => alpha-D-glucose-1P (M00632)
  UDP-Gal biosynthesis, Gal => UDP-Gal (M00554)
  UDP-Galf biosynthesis, UDP-Glc => UDP-Galf (M01004)
